ethylbenzene degradation (anaerobic) in Hypericibacter adhaerens
Subsystem of Hypericibacter-adhaerens (paromita98/RECONSTRUCTION-OF-GENOME-SCALE-METABOLIC-MODEL), a genome-scale metabolic model of Hypericibacter adhaerens. It holds 20 reactions and 5 genes.

- CoA + 3-Oxoadipyl-CoA -> Acetyl-CoA + Succinyl-CoA in the cytosol. Succinyl-CoA:acetyl-CoA C-acyltransferase (EC 2.3.1.9, 2.3.1.16), encoded by NZ_CP042582_1_4502391_4503671 or NZ_CP042582_1_4973085_4971922.
- Acetyl-CoA + Propionyl-CoA <-> CoA + 2-Methylacetoacetyl-CoA in the cytosol. acetyl-CoA:propanoyl-CoA 2-C-acetyltransferase (EC 2.3.1.9, 2.3.1.16), encoded by NZ_CP042582_1_4502391_4503671 or NZ_CP042582_1_4973085_4971922.
- Acetyl-CoA + Butyryl-CoA <-> CoA + 3-Oxohexanoyl-CoA in the cytosol. butanoyl-CoA:acetyl-CoA C-butanoyltransferase (EC 2.3.1.9, 2.3.1.16), encoded by NZ_CP042582_1_4502391_4503671 or NZ_CP042582_1_4973085_4971922.
- Acetyl-CoA + Octanoyl-CoA <-> CoA + 3-Oxodecanoyl-CoA in the cytosol. Octanoyl-CoA:acetyl-CoA C-acyltransferase (EC 2.3.1.9, 2.3.1.16), encoded by NZ_CP042582_1_4502391_4503671 or NZ_CP042582_1_4973085_4971922.
- Acetyl-CoA + Myristoyl-CoA <-> CoA + 3-Oxopalmitoyl-CoA in the cytosol. myristoyl-CoA:acetylCoA C-myristoyltransferase (EC 2.3.1.9, 2.3.1.16), encoded by NZ_CP042582_1_4502391_4503671 or NZ_CP042582_1_4973085_4971922.
- Acetyl-CoA + Decanoyl-CoA <-> CoA + 3-Oxododecanoyl-CoA in the cytosol. Decanoyl-CoA:acetyl-CoA C-acyltransferase (EC 2.3.1.9, 2.3.1.16), encoded by NZ_CP042582_1_4502391_4503671 or NZ_CP042582_1_4973085_4971922.
- Acetyl-CoA + Hexanoyl-CoA <-> CoA + 3-Oxooctanoyl-CoA in the cytosol. Hexanoyl-CoA:acetyl-CoA C-acyltransferase (EC 2.3.1.9, 2.3.1.16), encoded by NZ_CP042582_1_4502391_4503671 or NZ_CP042582_1_4973085_4971922.
- CoA + Benzoyl acetyl-CoA <-> H+ + Acetyl-CoA + Benzoyl-CoA in the cytosol. rxn03796 (EC 2.3.1.9, 2.3.1.16), encoded by NZ_CP042582_1_4502391_4503671 or NZ_CP042582_1_4973085_4971922.
- Acetyl-CoA + Acyl-CoA <-> CoA + 3-Oxoacyl-CoA in the cytosol. Acyl-CoA:acetyl-CoA C-acyltransferase (EC 2.3.1.9, 2.3.1.16), encoded by NZ_CP042582_1_4502391_4503671 or NZ_CP042582_1_4973085_4971922.
- Acetyl-CoA + Lauroyl-CoA <-> CoA + 3-Oxotetradecanoyl-CoA in the cytosol. Lauroyl-CoA:acetyl-CoA C-acyltransferase (EC 2.3.1.9, 2.3.1.16), encoded by NZ_CP042582_1_4502391_4503671 or NZ_CP042582_1_4973085_4971922.
- Acetyl-CoA + OPC6-CoA <-> CoA + 3-Oxo-OPC8-CoA in the cytosol. rxn07681 (EC 2.3.1.9, 2.3.1.16), encoded by NZ_CP042582_1_4502391_4503671 or NZ_CP042582_1_4973085_4971922.
- Acetyl-CoA + OPC4-CoA <-> CoA + 3-Oxo-OPC6-CoA in the cytosol. rxn07685 (EC 2.3.1.9, 2.3.1.16), encoded by NZ_CP042582_1_4502391_4503671 or NZ_CP042582_1_4973085_4971922.
- Acetyl-CoA + (+)-7-Isojasmonic acid CoA <-> CoA + 3-Oxo-OPC4-CoA in the cytosol. rxn07689 (EC 2.3.1.9, 2.3.1.16), encoded by NZ_CP042582_1_4502391_4503671 or NZ_CP042582_1_4973085_4971922.
- Acetyl-CoA + (4Z,7Z,10Z,13Z,16Z,19Z)-Docosahexaenoyl-CoA <-> CoA + (6Z,9Z,12Z,15Z,18Z,21Z)-3-Oxotetracosahexa-6,9,12,15,18,21-enoyl-CoA in the cytosol. rxn07727 (EC 2.3.1.9, 2.3.1.16), encoded by NZ_CP042582_1_4502391_4503671 or NZ_CP042582_1_4973085_4971922.
- Acetyl-CoA + (4Z,7Z,10Z,13Z,16Z)-Docosapentaenoyl-CoA <-> CoA + (6Z,9Z,12Z,15Z,18Z)-3-Oxotetracosapenta-6,9,12,15,18-enoyl-CoA in the cytosol. rxn07743 (EC 2.3.1.9, 2.3.1.16), encoded by NZ_CP042582_1_4502391_4503671 or NZ_CP042582_1_4973085_4971922.
- CoA + 7-Methyl-3-oxo-6-octenoyl-CoA <-> Acetyl-CoA + 5-Methylhex-4-enoyl-CoA in the cytosol. 7-methyl-3-oxo-6-octenoyl-CoA:acetyl-CoA C-acyltransferase (EC 2.3.1.9, 2.3.1.16), encoded by NZ_CP042582_1_4502391_4503671 or NZ_CP042582_1_4973085_4971922.
- CoA + 5-Methyl-3-oxo-4-hexenoyl-CoA <-> H+ + Acetyl-CoA + Dimethylacryloyl-CoA in the cytosol. 3-methylcrotonyl-CoA:acetyl-CoA C-acyltransferase (EC 2.3.1.9, 2.3.1.16), encoded by NZ_CP042582_1_4502391_4503671 or NZ_CP042582_1_4973085_4971922.
- CoA + 3alpha,7alpha-Dihydroxy-5beta-24-oxocholestanoyl-CoA -> Propionyl-CoA + Chenodeoxyglycocholoyl-CoA in the cytosol. acetyl-CoA C-acyltransferase, putative / 3-ketoacyl-CoA thiolase, putative (EC 2.3.1.9, 2.3.1.16), encoded by NZ_CP042582_1_4502391_4503671 or NZ_CP042582_1_4973085_4971922.
- CO2 + Acetophenone -> H+ + Benzoyl acetate in the cytosol. acetophenone:carbon-dioxide ligase (ADP-forming) (EC 6.4.1.8), encoded by (NZ_CP042582_1_3803710_3801659 or NZ_CP042582_1_5074134_5076203) and NZ_CP042582_1_550793_552817.
- CoA + 3-Oxostearoyl-CoA -> H+ + Acetyl-CoA + Palmitoyl-CoA in the cytosol. 3-ketoacyl-CoA thiolase (EC 2.3.1.9, 2.3.1.16), encoded by NZ_CP042582_1_4502391_4503671 or NZ_CP042582_1_4973085_4971922.

Genes: NZ_CP042582_1_4502391_4503671, NZ_CP042582_1_4973085_4971922, NZ_CP042582_1_3803710_3801659, NZ_CP042582_1_5074134_5076203, NZ_CP042582_1_550793_552817